Vitamin B6 metabolism in Campylobacter hominis ATCC BAA 381
Subsystem of AGORA2 Campylobacter hominis ATCC BAA 381, a genome-scale metabolic model of Campylobacter hominis ATCC BAA 381, version 2.01. It holds 6 reactions and 5 genes.

1. pyridoxine 5-phosphate synthase (PDX5PSYN), EC 2.6.99.2
   3-Amino-2-oxopropyl phosphate + 1-deoxy-D-xylulose 5-phosphate → 2 Water + proton + Pyridoxine 5-phosphate + hydrogenphosphate  (cytosol)
   Genes: 360107.7.1633.peg

2. Erythronate 4-phosphate (4per) dehydrogenase (PERD), EC 1.1.1.290
   4-Phospho-D-erythronate + Nicotinamide adenine dinucleotide ⇌ proton + Nicotinamide adenine dinucleotide - reduced + 2-Oxo-3-hydroxy-4-phosphobutanoate  (cytosol)
   Genes: 360107.7.464_4.peg

3. O-Phospho-4-hydroxy-L-threonine:2-oxoglutarate aminotransferase (OHPBAT), EC 2.6.1.52
   L-glutamate + 2-Oxo-3-hydroxy-4-phosphobutanoate ⇌ 2-Oxoglutarate + O-Phospho-4-hydroxy-L-threonine  (cytosol)
   Genes: 360107.7.1245.peg

4. 4-Hydroxy-L-threonine synthase (4HTHRS), EC 4.2.3.1
   Water + O-Phospho-4-hydroxy-L-threonine → 4-Hydroxy-L-threonine + hydrogenphosphate  (cytosol)
   Genes: 6666666.58932.peg.1014

5. NAD-dependent threonine 4-phosphate dehydrogenase (PHTHRDH), EC 1.1.1.262
   Nicotinamide adenine dinucleotide + O-Phospho-4-hydroxy-L-threonine ⇌ 2-Amino-3-oxo-4-phosphonooxybutyrate + proton + Nicotinamide adenine dinucleotide - reduced  (cytosol)
   Genes: 360107.7.1634_6.peg

6. Pyridoxal Kinase (PYDXK), EC 2.7.1.35
   ATP + Pyridoxal → ADP + proton + Pyridoxal 5-phosphate  (cytosol)

Genes: 6666666.58932.peg.1014, 360107.7.1245.peg, 360107.7.1633.peg, 360107.7.464_4.peg, 360107.7.1634_6.peg